Organism: Oryzomonas japonica. Proteins placed by automatic annotation (unreviewed entries).

Sub-pathway: iminoaspartate from L-aspartate (oxidase route)
Step 1 of 1: L-aspartate oxidase (EC 1.4.3.16). Genes: nadB (F6V25_05045, A0A7J4ZTY3)
  L-aspartate + O2 = iminosuccinate + H2O2 [RHEA:25876]

Sub-pathway: nicotinate D-ribonucleotide from nicotinate
Step 1 of 1: nicotinate phosphoribosyltransferase (EC 6.3.4.21). Genes: F6V25_05930 (A0A7J4ZRW6)
  5-phospho-alpha-D-ribose 1-diphosphate + nicotinate + ATP + H2O = nicotinate beta-D-ribonucleotide + ADP + phosphate + diphosphate [RHEA:36163]

Sub-pathway: nicotinate D-ribonucleotide from quinolinate
Step 1 of 1: nicotinate-nucleotide diphosphorylase (carboxylating) (EC 2.4.2.19). Genes: nadC (F6V25_08960, A0A7J4ZRQ2)
  nicotinate beta-D-ribonucleotide + CO2 + diphosphate = quinolinate + 5-phospho-alpha-D-ribose 1-diphosphate + 2 H(+) [RHEA:12733]

Sub-pathway: deamido-NAD(+) from nicotinate D-ribonucleotide
Step 1 of 1: nicotinate-nucleotide adenylyltransferase (EC 2.7.7.18). Genes: nadD (F6V25_00585, A0A7J4ZUP1)
  nicotinate beta-D-ribonucleotide + ATP + H(+) = deamido-NAD(+) + diphosphate [RHEA:22860]

Sub-pathway: NAD(+) from deamido-NAD(+) (ammonia route)
Step 1 of 1: NAD(+) synthase (EC 6.3.1.5). Genes: nadE (F6V25_15990, A0A7J4ZML9)
  deamido-NAD(+) + NH4(+) + ATP = AMP + diphosphate + NAD(+) + H(+) [RHEA:21188]

Not placed at a step:
Other members. Genes: nadA (F6V25_12710, A0A7J4ZPR2)

Pathway: NAD(+) biosynthesis (cofactor biosynthesis) in Oryzomonas japonica.
